371142.5 (emmamglass/ProbioticsAndWomensHealth): Glutathione metabolism
Organism: Sphingobacterium daejeonense
8 reactions and 16 genes.
The model file names no subsystems; reactions are grouped by the subsystem or pathway that their identifiers have in BiGG, VMH, KEGG or MetaCyc, so a group may be only a fragment of its pathway.
Identifiers like sdj:NCTC13534_03241 are KEGG genes, often of other species, which seem to stand in for this genome's matching genes.

reaction | equation | compartment | EC | gene rule | PMID
rxn33806_c: Isocitrate Dehydrogenase (Nadp+) | NADP + Isocitrate => NADPH + CO2 + 2-Oxoglutarate | cytosol | 1.1.1.42 | sdj:NCTC13534_03241 or smiz:4412673_01982 | -
rxn11997_c: (5-Glutamyl)-peptide:amino-acid 5-glutamyltransferase | R-S-Glutathione + H2O <=> R-S-Cysteinylglycine + L-Glutamate | cytosol | 2.3.2.2 | sdj:NCTC13534_04983 | -
rxn33431_c: Glutathione Gamma-Glutamylaminopeptidase | H2O + GSH <=> L-Glutamate + Cys-Gly | cytosol | 2.3.2.2, 3.4.19.13 | sdj:NCTC13534_04983 | -
rxn32991_c: L-cysteinylglycine dipeptidase | Cys-Gly + H2O <=> Glycine + L-Cysteine | cytosol | 3.4.11.1, 3.4.11.2, 3.4.11.23 | tid:Thein_1728 or ial:IALB_2321 or sula:BFU36_12375 or aqb:D1818_05430 or spc:Sputcn32_0954 or nit:NAL212_2064 or sus:Acid_2560 or asul:DFR86_01440 or nco:AAW31_09975 | -
rxn31689_c: Cytosol Aminopeptidase | R-S-Cysteinylglycine + H2O <=> R-S-Alanine + Glycine | cytosol | 3.4.11.1, 3.4.11.2, 3.4.11.23 | tid:Thein_1728 or ial:IALB_2321 or sula:BFU36_12375 or aqb:D1818_05430 or spc:Sputcn32_0954 or nit:NAL212_2064 or sus:Acid_2560 or asul:DFR86_01440 or nco:AAW31_09975 | -
rxn27892_c: Glutathione Synthase | gamma-Glutamylcysteine + ATP + Glycine => ADP + Phosphate + GSH + H+ | cytosol | 6.3.2.3 | smiz:4412673_02871 | -
rxn05952_c: Glutathione:L-Amino-Acid 5-Glutamyltransferase | L-Amino acid + GSH <=> (5-L-Glutamyl)-L-amino acid + Cys-Gly | cytosol | 2.3.2.2 | sdj:NCTC13534_04983 | -
rxn33349_c: GLUTATHIONE PEROXIDASE 6 | H2O2 + 2 GSH => 2 H2O + Oxidized glutathione | cytosol | 1.11.1.9 | nde:NIDE1235 or sdj:NCTC13534_02983 or smiz:4412673_03055 | -

Genes: sdj:NCTC13534_03241, smiz:4412673_01982, tid:Thein_1728, ial:IALB_2321, sula:BFU36_12375, aqb:D1818_05430, spc:Sputcn32_0954, nit:NAL212_2064, sus:Acid_2560, asul:DFR86_01440, nco:AAW31_09975, smiz:4412673_02871, sdj:NCTC13534_04983, nde:NIDE1235, sdj:NCTC13534_02983, smiz:4412673_03055